# Peroxisome - Penicillium oxalicum
KEGG pathway pou04146
Organism: Penicillium oxalicum (Eukaryotes > Fungi > Ascomycetes > Eurotiomycetes)
Genes are placed on KEGG's reference pathway by orthology. The organism may not use every step.
Only part of this genome's gene assignments is listed here.
Class: Cellular Processes > Transport and catabolism

[Genes]
- POX_g08743: Isocitrate dehydrogenase [NADP] [K00031; EC 1.1.1.42]
- POX_a01537: Xanthine dehydrogenase [K00106; EC 1.17.1.4, 1.17.3.2]
- POX_b02841: hypothetical protein [K00232; EC 1.3.3.6]
- POX_e06199: hypothetical protein [K00232; EC 1.3.3.6]
- POX_d05173: hypothetical protein [K00273; EC 1.4.3.3]
- POX_d05210: D-amino-acid oxidase [K00273; EC 1.4.3.3]
- POX_d06014: hypothetical protein [K00273; EC 1.4.3.3]
- POX_e07171: D-amino-acid oxidase [K00273; EC 1.4.3.3]
- POX_a01045: L-pipecolate oxidase [K00306; EC 1.5.3.1, 1.5.3.7]
- POX_b03226: hypothetical protein [K00306; EC 1.5.3.1, 1.5.3.7]
- POX_g08928: hypothetical protein [K00306; EC 1.5.3.1, 1.5.3.7]
- POX_c04099: putative mitochondrial carnitine O-acetyltransferase [K00624; EC 2.3.1.7]
- POX_e07270: Carnitine O-acetyltransferase [K00624; EC 2.3.1.7]
- POX_d05765: hypothetical protein [K00830; EC 2.6.1.44, 2.6.1.45, 2.6.1.51]
- POX_b02304: hypothetical protein [K00869; EC 2.7.1.36]
- POX_b03308: Hydroxymethylglutaryl-CoA lyase [K01640; EC 4.1.3.4]
- POX_e07264: Hydroxymethylglutaryl-CoA lyase [K01640; EC 4.1.3.4]
- POX_a00460: Isopenicillin N epimerase component 2 [K01796; EC 5.1.99.4]
- POX_a00847: hypothetical protein [K01897; EC 6.2.1.3]
- POX_f07888: Long-chain-fatty-acid--CoA ligase 1 [K01897; EC 6.2.1.3]
- POX_a00503: hypothetical protein [K03426; EC 3.6.1.22]
- POX_b02241: Catalase A [K03781; EC 1.11.1.6]
- POX_g09237: Catalase B [K03781; EC 1.11.1.6]
- POX_a01375: Superoxide dismutase [K04564; EC 1.15.1.1]
- POX_b02512: hypothetical protein [K04564; EC 1.15.1.1]
- POX_c03787: Superoxide dismutase [K04564; EC 1.15.1.1]
- POX_a00590: Superoxide dismutase [K04565; EC 1.15.1.1]
- POX_e06832: Peroxisomal biogenesis factor 2 [K06664; EC 2.3.2.27, 2.3.2.36]
- POX_a01565: 3-ketoacyl-CoA thiolase, peroxisomal [K07513; EC 2.3.1.16]
- POX_c04305: 3-ketoacyl-CoA thiolase, peroxisomal [K07513; EC 2.3.1.16]
- POX_f08014: Non-specific lipid-transfer protein [K08764; EC 2.3.1.176]
- POX_a01744: hypothetical protein [K11187; EC 1.11.1.24]
- POX_g08550: Delta(3,5)-Delta(2,4)-dienoyl-CoA isomerase [K12663; EC 5.3.3.21]
- POX_a00313: Peroxisomal 2,4-dienoyl-CoA reductase [K13237; EC 1.3.1.124]
- POX_f07691: hypothetical protein [K13239; EC 5.3.3.8]
- POX_a00244: hypothetical protein [K13336]
- POX_c03906: Peroxisomal targeting signal 2 receptor [K13341]
- POX_c04289: hypothetical protein [K13346; EC 2.3.2.27]
- POX_a01577: hypothetical protein [K13354]
- POX_e06953: ATP-binding cassette sub-family D member 2 [K15628; EC 7.6.2.4]
